One subsystem of 293424.7 (emmamglass/bacterialvaginosis_interactions), a genome-scale metabolic model of uncultured Gardnerella sp.: 11 reactions and 8 genes.
The model file names no subsystems; reactions are grouped by the subsystem or pathway that their identifiers have in BiGG, VMH, KEGG or MetaCyc, so a group may be only a fragment of its pathway.
The model names genes by KEGG entries, such as gvg:HMPREF0421_20275. These are probably homologs, not this organism's own genes.

reaction | equation | compartment | EC | gene rule | PMID
Formate--Tetrahydrofolate Ligase | Tetrahydrofolate + ATP + Formate <=> 10-Formyltetrahydrofolate + ADP + Phosphate | cytosol | 6.3.4.3 | gvg:HMPREF0421_20275 or gva:HMPREF0424_1261 | -
Methenyltetrahydrofolate Cyclohydrolase | H+ + 10-Formyltetrahydrofolate <=> H2O + 5-10-Methenyltetrahydrofolate | cytosol | 3.5.4.9 | gvg:HMPREF0421_20985 | -
N2-Formyl-N1-(5-phospho-D-ribosyl)glycinamide formyltransferase | 2 H+ + Tetrahydrofolate + N-Formyl-GAR <=> 5-10-Methenyltetrahydrofolate + GAR + H2O | cytosol | 2.1.2.2 | gva:HMPREF0424_1029 | -
Methylenetetrahydrofolate Dehydrogenase (Nadp+) | NADPH + 5-10-Methenyltetrahydrofolate <=> NADP + 5-10-Methylenetetrahydrofolate | cytosol | 1.5.1.5 | gvg:HMPREF0421_20985 | -
10-Formyltetrahydrofolate:L-methionyl-tRNA N-formyltransferase | L-Methionyl-tRNA + 10-Formyltetrahydrofolate <=> N-Formylmethionyl-tRNA + H+ + Tetrahydrofolate | cytosol | 2.1.2.9 | thep:DYI95_004580 or gva:HMPREF0424_0899 or thef:E1B22_08265 | -
5,6,7,8-Tetrahydrofolate:Nadp+ Oxidoreductase | Folate + 2 NADPH + 2 H+ <=> 2 NADP + Tetrahydrofolate | cytosol | 1.5.1.3 | gvg:HMPREF0421_20548 | -
5,6,7,8-tetrahydrofolate:NADP+ oxidoreductase | NADP + Tetrahydrofolate <=> NADPH + H+ + Dihydrofolate | cytosol | 1.5.1.3 | gvg:HMPREF0421_20548 | -
Dihydrofolate:NAD+ oxidoreductase | NAD + Dihydrofolate <=> NADH + H+ + Folate | cytosol | 1.5.1.3 | gvg:HMPREF0421_20548 | -
5,6,7,8-Tetrahydrofolate:NAD+ oxidoreductase | 2 NAD + Tetrahydrofolate <=> 2 NADH + 2 H+ + Folate | cytosol | 1.5.1.3 | gvg:HMPREF0421_20548 | -
Dihydrofolate:NADP+ oxidoreductase | NADP + Dihydrofolate <=> NADPH + H+ + Folate | cytosol | 1.5.1.3 | gvg:HMPREF0421_20548 | -
5,6,7,8-Tetrahydrofolate:NAD+ oxidoreductase | NADH + H+ + Dihydrofolate <=> NAD + Tetrahydrofolate | cytosol | 1.5.1.3 | gvg:HMPREF0421_20548 | -

Genes: gvg:HMPREF0421_20275, gva:HMPREF0424_1261, gva:HMPREF0424_1029, gvg:HMPREF0421_20985, thep:DYI95_004580, gva:HMPREF0424_0899, thef:E1B22_08265, gvg:HMPREF0421_20548

Subsystem: One carbon pool by folate